Organism: Rhizobium terricola. Proteins placed by automatic annotation (unreviewed entries).

Sub-pathway: succinyl-CoA from propanoyl-CoA
Step 1 of 3: propionyl-CoA carboxylase (EC 6.4.1.3). Genes: HHL25_20325 (A0A7Y0FY24)
  propanoyl-CoA + hydrogencarbonate + ATP = (S)-methylmalonyl-CoA + ADP + phosphate + H(+) [RHEA:23720]

Pathway: propanoyl-CoA degradation (metabolic intermediate metabolism) in Rhizobium terricola.
